Gut microbiome atlas model msp_0358: Drug metabolism - other enzymes
Organism: unclassified Anaerobutyricum (metagenomic species pangenome msp_0358)
9 reactions.
The model file names no subsystems; reactions are grouped by the subsystem or pathway that their identifiers have in BiGG, VMH, KEGG or MetaCyc, so a group may be only a fragment of its pathway.

1. 5,6-dihydro-5-fluorouracil amidohydrolase (rxn11755), EC 3.5.2.2
   H2O + 5-Fluorodihydrouracil → H+ + 2-Fluoro-3-ureidopropionic acid  (cytosol)

2. 5-fluorouridine monophosphate:diphosphate (rxn11759), EC 2.4.2.10
   PRPP + 5-FU → PPi + 5-Fluorouridine monophosphate  (cytosol)

3. ATP:5-fluorouridine 5'-phosphotransferase (rxn11760), EC 2.7.1.48
   ATP + 5-Fluorouridine ⇌ ADP + 5-Fluorouridine monophosphate  (cytosol)

4. 6-mercaptopurin:oxygen oxidoreductase (rxn11763), EC 1.17.3.2
   2 H2O + 2 O2 + Mercaptopurine → 2 H2O2 + 6-Thiourate  (cytosol)

5. 6-thioinosine 5'-monophosphate:diphosphate (rxn11765), EC 2.4.2.8
   PRPP + Mercaptopurine ⇌ PPi + 6-Thioinosine 5'-monophosphate  (cytosol)

6. 6-thioinosine 5'-monophosphate:NAD+ oxidoreductase (rxn11768), EC 1.1.1.205
   H2O + NAD + 6-Thioinosine 5'-monophosphate ⇌ NADH + H+ + 6-Thioxanthine 5'-monophosphate  (cytosol)

7. 6-methylthiopurine 5'-monophosphate ribonucleotide:diphosphate (rxn11766), EC 2.4.2.8
   PRPP + 6-Methylmercaptopurine → PPi + 6-Methylthioinosine-5'-monophosphate  (cytosol)

8. 6-thioguanosine monophosphate:diphosphate (rxn11773), EC 2.4.2.8
   PRPP + Thioguanine ⇌ PPi + 6-Thioguanosine monophosphate  (cytosol)

9. 6-thioxanthine 5'-monophosphate:L-glutamine amido-ligase (rxn11772), EC 6.3.5.2
   PPi + AMP + L-Glutamate + H+ + 6-Thioguanosine monophosphate → H2O + ATP + L-Glutamine + 6-Thioxanthine 5'-monophosphate  (cytosol)